Organism: Solanum tuberosum. Proteins placed by automatic annotation (unreviewed entries).

Sub-pathway: protoheme from protoporphyrin-IX
Step 1 of 1: protoporphyrin ferrochelatase (EC 4.98.1.1). Genes: LOC102605997 (M0ZQ62), O64391
  heme b + 2 H(+) = protoporphyrin IX + Fe(2+) [RHEA:22584]

Pathway: protoheme biosynthesis (porphyrin-containing compound metabolism) in Solanum tuberosum.
